Gut microbiome atlas model msp_0111: Pyruvate metabolism
Organism: Faecalimonas umbilicata (metagenomic species pangenome msp_0111)
9 reactions.
The model file names no subsystems; reactions are grouped by the subsystem or pathway that their identifiers have in BiGG, VMH, KEGG or MetaCyc, so a group may be only a fragment of its pathway.

- PPi + AMP + Phosphoenolpyruvate -> ATP + Phosphate + Pyruvate + H+ in the cytosol. ATP:pyruvate,orthophosphate phosphotransferase (EC 2.7.9.1), no gene assigned.
- CoA + Pyruvate -> Acetyl-CoA + Formate in the cytosol. Acetyl-CoA:formate C-acetyltransferase (EC 2.3.1.54), no gene assigned.
- NAD + L-Malate <-> NADH + CO2 + Pyruvate in the cytosol. (S)-Malate:NADP+ oxidoreductase(oxaloacetate-decarboxylating) (EC 1.1.1.38, 1.1.1.39, 1.1.1.40, 4.1.1.3), no gene assigned.
- NADP + L-Malate <-> NADPH + CO2 + Pyruvate in the cytosol. (S)-Malate:NADP+ oxidoreductase(oxaloacetate-decarboxylating) (EC 1.1.1.38, 1.1.1.39, 1.1.1.40, 4.1.1.3), no gene assigned.
- Oxaloacetate + H+ -> CO2 + Pyruvate in the cytosol. Oxaloacetate carboxy-lyase (EC 4.1.1.3), no gene assigned.
- H2O + (R)-S-Lactoylglutathione -> GSH + H+ + D-Lactate in the cytosol. S-(2-Hydroxyacyl)glutathione hydrolase (EC 3.1.2.6), no gene assigned.
- Phosphoenolpyruvate + NDP -> Pyruvate + NTP in the cytosol. NTP:pyruvate O2-phosphotransferase (EC 2.7.1.40), no gene assigned.
- (R)-S-Lactoylglutathione -> GSH + 2-Oxopropanal in the cytosol. (R)-S-Lactoylglutathione methylglyoxal-lyase (isomerizing) (EC 4.4.1.5), no gene assigned.
- NADH + H+ + 2-Oxopropanal -> NAD + D-Lactaldehyde in the cytosol. (R)-Lactaldehyde:NAD+ oxidoreductase (EC 1.1.1.78, 1.1.1.79, 1.1.1.21), no gene assigned.